Tricarboxylic acid cycle in Pasteurella testudinis DSM 23072

Class: Carbohydrate metabolism. Proteins placed by automatic annotation (unreviewed entries).

Sub-pathway: (S)-malate from fumarate
Step 1 of 1: fumarate hydratase (EC 4.2.1.2). Genes: fumC (SAMN05660772_02012, A0A1W1UM00)
  (S)-malate = fumarate + H2O [RHEA:12460]

Sub-pathway: isocitrate from oxaloacetate
Step 1 of 2: citrate synthase (unknown stereospecificity) (EC 2.3.3.16); citrate (Si)-synthase (EC 2.3.3.1). Genes: SAMN05660772_01390 (A0A1W1V8Y9)
  oxaloacetate + acetyl-CoA + H2O = citrate + CoA + H(+) [RHEA:16845]
Step 2 of 2: aconitate hydratase (EC 4.2.1.3); 2-methylisocitrate dehydratase (EC 4.2.1.99). Genes: SAMN05660772_01113 (A0A1W1V4H0)
  citrate = D-threo-isocitrate [RHEA:10336]
  (2S,3R)-3-hydroxybutane-1,2,3-tricarboxylate = 2-methyl-cis-aconitate + H2O [RHEA:17941]

Sub-pathway: succinate from succinyl-CoA (ligase route)
Step 1 of 1: succinate--CoA ligase (ADP-forming) (EC 6.2.1.5); succinate--CoA ligase (GDP-forming) (EC 6.2.1.4). Genes: sucC (SAMN05660772_01393, A0A1W1V8Q7), sucD (SAMN05660772_01394, A0A1W1V9R2)
  succinate + ATP + CoA = succinyl-CoA + ADP + phosphate [RHEA:17661]
  GTP + succinate + CoA = succinyl-CoA + GDP + phosphate [RHEA:22120]
